Ligand: tnr
Organism: Danio rerio

Receptors in cell-cell communication lists:
ITGA8_ITGB1: listed by CellChatDB; TENASCIN signalling; ecm-receptor; KEGG: mmu04512
ITGA9_ITGB1: listed by CellChatDB; TENASCIN signalling; ecm-receptor; KEGG: mmu04512
cntn1a (Contactin-1a): listed by ConnectomeDB2025; inferred from the human pair; PMID 16899820
itga2b+itgb3a: listed by CellChatDB; TENASCIN signalling; ecm-receptor; KEGG: mmu04512
itga2b+itgb3b: listed by CellChatDB; TENASCIN signalling; ecm-receptor; KEGG: mmu04512
itgav+itgb3a: listed by CellChatDB; TENASCIN signalling; ecm-receptor; KEGG: mmu04512
itgav+itgb3b: listed by CellChatDB; TENASCIN signalling; ecm-receptor; KEGG: mmu04512
itgav+itgb6: listed by CellChatDB; TENASCIN signalling; ecm-receptor; KEGG: mmu04512
ptprz1a: listed by ConnectomeDB2025; inferred from the human pair; PMID 37356715
sdc4: listed by CellChatDB; TENASCIN signalling; ecm-receptor; KEGG: mmu04512